Molybdopterin biosynthesis in Paenalicyclobacillus ferrooxydans

Class: Cofactor biosynthesis. Proteins placed by automatic annotation (unreviewed entries).

Member: molybdopterin molybdotransferase (EC 2.10.1.1). Genes: AN477_04410 (A0A0P9CQ67), AN477_08150 (A0A0P9CWW4)
  adenylyl-molybdopterin + molybdate = Mo-molybdopterin + AMP + H(+) [RHEA:35047]
Member: GTP 3',8-cyclase (EC 4.1.99.22). Genes: moaA (AN477_07955, A0A0P9ELQ4)
  GTP + AH2 + S-adenosyl-L-methionine = (8S)-3',8-cyclo-7,8-dihydroguanosine 5'-triphosphate + 5'-deoxyadenosine + L-methionine + A + H(+) [RHEA:49576]
Member: cyclic pyranopterin monophosphate synthase (EC 4.6.1.17). Genes: moaC (AN477_11855, A0A0P9CV54)
  (8S)-3',8-cyclo-7,8-dihydroguanosine 5'-triphosphate = cyclic pyranopterin phosphate + diphosphate [RHEA:49580]
Other members. Genes: AN477_14945 (A0A0P9EJ70)
